Organism: Fusarium tjaetaba. Proteins placed by automatic annotation (unreviewed entries).

Sub-pathway: CO(2) and NH(3) from urea (urease route)
Step 1 of 1: urease (EC 3.5.1.5). Genes: FTJAE_6355 (A0A8H5RLD6)
  urea + 2 H2O + H(+) = hydrogencarbonate + 2 NH4(+) [RHEA:20557]

Pathway: urea degradation (nitrogen metabolism) in Fusarium tjaetaba.
